Folate biosynthesis - Plasmodium coatneyi
KEGG pathway pcot00790
Organism: Plasmodium coatneyi (Eukaryotes > Protists > Alveolates > Apicomplexans)
Projected from a reference pathway through KEGG orthologs, so not all of it need apply to this organism.
Class: Metabolism > Metabolism of cofactors and vitamins

Tetrahydrofolate biosynthesis, mediated by PTPS, GTP => THF (module M00841, complete in this genome):
Step 1: GTP => Formamidopyrimidine nucleoside triphosphate. GTP + H2O <=> Formamidopyrimidine nucleoside triphosphate (R00428, EC 3.5.4.16). Catalysed by GTP cyclohydrolase IA: PCOAH_00054580.
Step 2: Formamidopyrimidine nucleoside triphosphate => 2,5-Diaminopyrimidine nucleoside triphosphate. Formamidopyrimidine nucleoside triphosphate + H2O <=> 2,5-Diaminopyrimidine nucleoside triphosphate + Formate (R05046, EC 3.5.4.16). Catalysed by GTP cyclohydrolase IA: PCOAH_00054580.
Step 3: 2,5-Diaminopyrimidine nucleoside triphosphate <=> 2,5-Diamino-6-(5'-triphosphoryl-3',4'-trihydroxy-2'-oxopentyl)-amino-4-oxopyrimidine (R05048, EC 3.5.4.16). Catalysed by GTP cyclohydrolase IA: PCOAH_00054580.
Step 4: 2,5-Diamino-6-(5'-triphosphoryl-3',4'-trihydroxy-2'-oxopentyl)-amino-4-oxopyrimidine => 7,8-Dihydroneopterin 3'-triphosphate. 7,8-Dihydroneopterin 3'-triphosphate + H2O <=> 2,5-Diamino-6-(5'-triphosphoryl-3',4'-trihydroxy-2'-oxopentyl)-amino-4-oxopyrimidine (R04639, EC 3.5.4.16). Catalysed by GTP cyclohydrolase IA: PCOAH_00054580.
Step 5: 7,8-Dihydroneopterin 3'-triphosphate => 6-(Hydroxymethyl)-7,8-dihydropterin. 7,8-Dihydroneopterin 3'-triphosphate <=> 6-(Hydroxymethyl)-7,8-dihydropterin + Glycolaldehyde triphosphate (R11719, EC 4.1.2.60). Catalysed by dihydroneopterin triphosphate aldolase (PTPS-III) / 6-pyruvoyltetrahydropterin synthase: PCOAH_00034040.
Step 6: 6-(Hydroxymethyl)-7,8-dihydropterin => 6-Hydroxymethyl-7,8-dihydropterin diphosphate. ATP + 6-(Hydroxymethyl)-7,8-dihydropterin <=> AMP + 6-Hydroxymethyl-7,8-dihydropterin diphosphate (R03503, EC 2.7.6.3). Catalysed by 2-amino-4-hydroxy-6-hydroxymethyldihydropteridine diphosphokinase / dihydropteroate synthase: PCOAH_00040120.
Step 7: 6-Hydroxymethyl-7,8-dihydropterin diphosphate => Dihydropteroate. 6-Hydroxymethyl-7,8-dihydropterin diphosphate + 4-Aminobenzoate <=> Diphosphate + Dihydropteroate (R03067, EC 2.5.1.15). Catalysed by 2-amino-4-hydroxy-6-hydroxymethyldihydropteridine diphosphokinase / dihydropteroate synthase: PCOAH_00040120.
* Alternative to steps 6-7: 6-(Hydroxymethyl)-7,8-dihydropterin => Dihydropteroate. 6-(Hydroxymethyl)-7,8-dihydropterin + 4-Aminobenzoate <=> Dihydropteroate + H2O (R03066, EC 2.5.1.15). Catalysed by 2-amino-4-hydroxy-6-hydroxymethyldihydropteridine diphosphokinase / dihydropteroate synthase: PCOAH_00040120.
Step 8: Dihydropteroate => Dihydrofolate. ATP + Dihydropteroate + L-Glutamate <=> ADP + Orthophosphate + Dihydrofolate (R02237, EC 6.3.2.12, 6.3.2.17). Catalysed by dihydrofolate synthase / folylpolyglutamate synthase: PCOAH_00043380.
Step 9: Dihydrofolate <=> Tetrahydrofolate. Tetrahydrofolate + NAD+ <=> Dihydrofolate + NADH + H+ (R00936, EC 1.5.1.3). Catalysed by dihydrofolate reductase / thymidylate synthase: PCOAH_00012090. Alternatively: Tetrahydrofolate + NADP+ <=> Dihydrofolate + NADPH + H+ (R00939, EC 1.5.1.3). Catalysed by dihydrofolate reductase / thymidylate synthase: PCOAH_00012090.

Further reactions:
* 7,8-Dihydroneopterin 3'-triphosphate => 7,8-Dihydroneopterin. 7,8-Dihydroneopterin 3'-triphosphate + 3 H2O <=> 7,8-Dihydroneopterin + 3 Orthophosphate (R04620, EC 3.1.3.1). Catalysed by alkaline phosphatase D: PCOAH_00017970.
* 7,8-Dihydroneopterin 3'-triphosphate => 6-Pyruvoyltetrahydropterin. 7,8-Dihydroneopterin 3'-triphosphate <=> 6-Pyruvoyltetrahydropterin + Triphosphate (R04286, EC 4.2.3.12). Catalysed by dihydroneopterin triphosphate aldolase (PTPS-III) / 6-pyruvoyltetrahydropterin synthase: PCOAH_00034040.
* Dihydrofolate <=> Folate. Dihydrofolate + NAD+ <=> Folate + NADH + H+ (R02235, EC 1.5.1.3). Catalysed by dihydrofolate reductase / thymidylate synthase: PCOAH_00012090.
* Folate => Tetrahydrofolate. Tetrahydrofolate + 2 NAD+ <=> Folate + 2 NADH + 2 H+ (R00937, EC 1.5.1.3). Catalysed by dihydrofolate reductase / thymidylate synthase: PCOAH_00012090.
* Tetrahydrofolate <=> THF-L-glutamate. ATP + Tetrahydrofolate + L-Glutamate <=> ADP + Orthophosphate + THF-L-glutamate (R00942, EC 6.3.2.17). Catalysed by dihydrofolate synthase / folylpolyglutamate synthase: PCOAH_00043380.
* Folate => Tetrahydrofolate. Tetrahydrofolate + 2 NADP+ <=> Folate + 2 NADPH + 2 H+ (R00940, EC 1.5.1.3). Catalysed by dihydrofolate reductase / thymidylate synthase: PCOAH_00012090.
* Dihydrofolate <=> Folate. Dihydrofolate + NADP+ <=> Folate + NADPH + H+ (R02236, EC 1.5.1.3). Catalysed by dihydrofolate reductase / thymidylate synthase: PCOAH_00012090.
* 4a-Hydroxytetrahydrobiopterin => Dihydrobiopterin. 4a-Hydroxytetrahydrobiopterin <=> Dihydrobiopterin + H2O (R04734, EC 4.2.1.96). Catalysed by 4a-hydroxytetrahydrobiopterin dehydratase: PCOAH_00024040.
* Chorismate => 4-Amino-4-deoxychorismate. Chorismate + L-Glutamine <=> 4-Amino-4-deoxychorismate + L-Glutamate (R01716, EC 2.6.1.85). Catalysed by para-aminobenzoate synthetase: PCOAH_00016960.
* THF-polyglutamate <=> THF-polyglutamate. ATP + THF-polyglutamate(n) + L-Glutamate <=> ADP + Orthophosphate + THF-polyglutamate(n+1) (R04241, EC 6.3.2.17). Catalysed by dihydrofolate synthase / folylpolyglutamate synthase: PCOAH_00043380.

Modules complete in this genome:
* Tetrahydrofolate biosynthesis, mediated by PTPS, GTP => THF (M00841)
